L-leucine degradation in Tricholaema leucomelas

Class: Amino-acid degradation. Proteins placed by automatic annotation (unreviewed entries).

Sub-pathway: (S)-3-hydroxy-3-methylglutaryl-CoA from 3-isovaleryl-CoA
Step 1 of 3: isovaleryl-CoA dehydrogenase (EC 1.3.8.4); short-chain acyl-CoA dehydrogenase (EC 1.3.8.1). Genes: Ivd (TRILEU_R03169, A0A852JEH2)
  3-methylbutanoyl-CoA + oxidized [electron-transfer flavoprotein] + H(+) = 3-methylbut-2-enoyl-CoA + reduced [electron-transfer flavoprotein] [RHEA:12276]
  pentanoyl-CoA + oxidized [electron-transfer flavoprotein] + H(+) = (2E)-pentenoyl-CoA + reduced [electron-transfer flavoprotein] [RHEA:43456]
  butanoyl-CoA + oxidized [electron-transfer flavoprotein] + H(+) = (2E)-butenoyl-CoA + reduced [electron-transfer flavoprotein] [RHEA:24004]
  hexanoyl-CoA + oxidized [electron-transfer flavoprotein] + H(+) = (2E)-hexenoyl-CoA + reduced [electron-transfer flavoprotein] [RHEA:43464]
Step 2 of 3: methylcrotonoyl-CoA carboxylase (EC 6.4.1.4). Genes: Mccc2_0 (TRILEU_R09800, A0A852I775), Mccc2_1 (TRILEU_R12808, A0A852IHU2)
  3-methylbut-2-enoyl-CoA + hydrogencarbonate + ATP = 3-methyl-(2E)-glutaconyl-CoA + ADP + phosphate + H(+) [RHEA:13589]
